Phosphatidylglycerol biosynthesis in Streptococcus phocae

Class: Phospholipid metabolism. Proteins placed by automatic annotation (unreviewed entries).

Sub-pathway: phosphatidylglycerol from CDP-diacylglycerol
Step 1 of 2: CDP-diacylglycerol--glycerol-3-phosphate 1-phosphatidyltransferase (EC 2.7.8.5). Genes: AKK44_05150 (A0A0P6S1I0)
  a CDP-1,2-diacyl-sn-glycerol + sn-glycerol 3-phosphate = a 1,2-diacyl-sn-glycero-3-phospho-(1'-sn-glycero-3'-phosphate) + CMP + H(+) [RHEA:12593]
